Organism: Nocardioides albidus. Proteins placed by automatic annotation (unreviewed entries).

Sub-pathway: 1,4-dihydroxy-2-naphthoate from chorismate
Step 2 of 7: 2-succinyl-5-enolpyruvyl-6-hydroxy-3-cyclohexene-1-carboxylic-acid synthase (EC 2.2.1.9). Genes: menD (FHP29_19305, A0A5C4VKI8)
  isochorismate + 2-oxoglutarate + H(+) = 5-enolpyruvoyl-6-hydroxy-2-succinyl-cyclohex-3-ene-1-carboxylate + CO2 [RHEA:25593]
Step 4 of 7: o-succinylbenzoate synthase (EC 4.2.1.113). Genes: menC (FHP29_19300, A0A5C4VKA0)
  (1R,6R)-6-hydroxy-2-succinyl-cyclohexa-2,4-diene-1-carboxylate = 2-succinylbenzoate + H2O [RHEA:10196]
Step 6 of 7: 1,4-dihydroxy-2-naphthoyl-CoA synthase (EC 4.1.3.36). Genes: menB (FHP29_08215, A0A5C4W337)
  2-succinylbenzoyl-CoA + H(+) = 1,4-dihydroxy-2-naphthoyl-CoA + H2O [RHEA:26562]

Pathway: 1,4-dihydroxy-2-naphthoate biosynthesis (quinol/quinone metabolism) in Nocardioides albidus.
